A KEGG organism pathway
Organism: Bos javanicus (banteng) (Eukaryotes > Animals > Mammals > Artiodactyla)
The steps and any description are KEGG's general ones. This genome's genes are matched to them by orthology.
Only part of this genome's gene assignments is listed here.

Interactions and regulation (reference wiring, genes placed by orthology):
Key: -> activation, -| inhibition, => induced expression, =| repressed expression, --- binding, -+- dissociation, ..> indirect effect, -/- lost interaction, ... state change.
TLR9 -> MYD88
TLR2 -> MYD88
HGF -> MET
ITGAL/ITGB2 --- 133250646 [ICAM1]

Genes:
TNF (133236889): tumor necrosis factor superfamily, member 2 [K03156]
CD40 (133259829): tumor necrosis factor receptor superfamily member 5 [K03160]
IL1B (133257086): interleukin 1 beta [K04519]
LRP1 (133247660): low-density lipoprotein receptor-related protein 1 (alpha-2-macroglobulin receptor) [K04550]
IFNG (133247575): interferon gamma [K04687]
MYD88 (133235061): myeloid differentiation primary response protein MyD88 [K04729]
MET (133246088): proto-oncogene tyrosine-protein kinase Met [K05099; EC 2.7.10.1]
IL6 (133245937): interleukin 6 [K05405]
IL12A (133247901): interleukin 12A [K05406]
HGF (133245981): hepatocyte growth factor [K05460]
IL18 (133261741): interleukin 18 [K05482]
ITGAL (133238491): integrin alpha L [K05718]
SDC1 (133257392): syndecan 1 [K06257]
ITGB2 (133251210): integrin beta 2 [K06464]
133250646: intercellular adhesion molecule 1 [K06490]
SELE (133227718): selectin, endothelial cell [K06494]
CXCL8 (133249692): interleukin 8 [K10030]
TLR2 (133228496): toll-like receptor 2 [K10159]
TLR9 (133235353): toll-like receptor 9 [K10161]
TGFB2 (133227587): transforming growth factor beta-2 [K13376]
TGFB3 (133254999): transforming growth factor beta-3 [K13377]
133238009: hemoglobin subunit alpha-I/II [K13822]
133231811: C-C motif chemokine 2 [K14624]
THBS1 (133256039): thrombospondin 1 [K16857]
133248105: killer cell lectin-like receptor subfamily A [K23459]

This pathway is Malaria - Bos javanicus (banteng).
KEGG pathway bjv05144
Class: Human Diseases > Infectious disease: parasitic
